RNA biosynthesis > RNA polymerase II-dependent transcription > transcription co-activation > MEDIATOR complex > tail module > component MED23
Chenopodium quinoa, MapMan bin assignment (PLAZA 5.0)

Identifier: 15.3.4.4.3.7
Parent bin: RNA biosynthesis > RNA polymerase II-dependent transcription > transcription co-activation > MEDIATOR complex > tail module

Genes assigned to this bin (2):
- AUR62014157
- LOC110712664 (mediator of RNA polymerase II transcription subunit 23-like)
